MapMan bin: Protein modification > phosphorylation > TKL protein kinase superfamily > LRR-XIII protein kinase families
Species: Oropetium thomaeum
Database: MapMan bin assignment (PLAZA 5.0)
Identifier: 18.4.1.13
Parent bin: Protein modification > phosphorylation > TKL protein kinase superfamily
Child terms with annotated genes: Protein modification > phosphorylation > TKL protein kinase superfamily > LRR-XIII protein kinase families > protein kinase (LRR-XIIIa) (3); Protein modification > phosphorylation > TKL protein kinase superfamily > LRR-XIII protein kinase families > protein kinase (LRR-XIIIb) (3)

Protein modification > phosphorylation > TKL protein kinase superfamily > LRR-XIII protein kinase families > protein kinase (LRR-XIIIa) (3):
Ot_Chr10_g26025, Ot_Chr4_gn35113, Ot_Chr3_gn34226

Protein modification > phosphorylation > TKL protein kinase superfamily > LRR-XIII protein kinase families > protein kinase (LRR-XIIIb) (3):
Ot_Chr10_g16982, Ot_Chr1_gn30946, Ot_Chr2_g17208
